UMP biosynthesis via salvage pathway in Eikenella longinqua

Class: Pyrimidine metabolism. Proteins placed by automatic annotation (unreviewed entries).

Sub-pathway: UMP from uracil
Step 1 of 1: uracil phosphoribosyltransferase (EC 2.4.2.9). Genes: upp (A7P95_07825, A0A1A9RWM8)
  UMP + diphosphate = 5-phospho-alpha-D-ribose 1-diphosphate + uracil [RHEA:13017]
